Succinyl-CoA degradation in Colletotrichum graminicola M1.001

Class: Ketone metabolism. Proteins placed by automatic annotation (unreviewed entries).

Sub-pathway: acetoacetyl-CoA from succinyl-CoA
Step 1 of 1: 3-oxoacid CoA-transferase (EC 2.8.3.5). Genes: GLRG_06763 (E3QLQ0), GLRG_09487 (E3QU05)
  a 3-oxo acid + succinyl-CoA = a 3-oxoacyl-CoA + succinate [RHEA:24564]
